# C5-Branched dibasic acid metabolism - Psychrobacillus psychrotolerans
KEGG pathway ppst00660
Organism: Psychrobacillus psychrotolerans (Prokaryotes > Bacteria > Bacilli > Psychrobacillus)
Derived from the reference map by orthology, which does not show that the pathway is active here.
Only part of this genome's gene assignments is listed here.
Class: Metabolism > Carbohydrate metabolism

[Reactions]
  Itaconate <=> Itaconyl-CoA. ATP + Itaconate + CoA <=> ADP + Orthophosphate + Itaconyl-CoA (R02404, EC 6.2.1.5). Catalysed by succinyl-CoA synthetase alpha subunit: sucD (ACN6MU_02930); succinyl-CoA synthetase beta subunit: sucC (ACN6MU_02925).
